# Limonene and pinene degradation - Simiaoa sunii
KEGG pathway ssun00903
Organism: Simiaoa sunii (Prokaryotes > Bacteria > Clostridia > Simiaoa)
Derived from the reference map by orthology, which does not show that the pathway is active here.
Class: Metabolism > Metabolism of terpenoids and polyketides

## Reactions
- (3S,6R)-6-Isopropenyl-3-methyl-2-oxo-oxepanone => (5R)-6-Hydroxy-5-isopropenyl-2-methylhexanoate. (3S,6R)-6-Isopropenyl-3-methyl-2-oxo-oxepanone + H2O <=> (5R)-6-Hydroxy-5-isopropenyl-2-methylhexanoate (R06391, EC 3.1.1.83). Catalysed by epsilon-lactone hydrolase: H9Q77_05840.
- (4R,7R)-4-Isopropenyl-7-methyl-2-oxo-oxepanone => (3R)-6-Hydroxy-3-isopropenyl-heptanoate. (4R,7R)-4-Isopropenyl-7-methyl-2-oxo-oxepanone + H2O <=> (3R)-6-Hydroxy-3-isopropenyl-heptanoate (R06390, EC 3.1.1.83). Catalysed by epsilon-lactone hydrolase: H9Q77_05840.
- (3S,6S)-6-Isopropenyl-3-methyl-2-oxo-oxepanone => (5S)-6-Hydroxy-5-isopropenyl-2-methylhexanoate. (3S,6S)-6-Isopropenyl-3-methyl-2-oxo-oxepanone + H2O <=> (5S)-6-Hydroxy-5-isopropenyl-2-methylhexanoate (R06393, EC 3.1.1.83). Catalysed by epsilon-lactone hydrolase: H9Q77_05840.
- (4S,7R)-4-Isopropenyl-7-methyl-2-oxo-oxepanone => (3S)-6-Hydroxy-3-isopropenyl-heptanoate. (4S,7R)-4-Isopropenyl-7-methyl-2-oxo-oxepanone + H2O <=> (3S)-6-Hydroxy-3-isopropenyl-heptanoate (R06392, EC 3.1.1.83). Catalysed by epsilon-lactone hydrolase: H9Q77_05840.
